EMBL GEMs Sinorhizobium fredii NGR234: Valine, leucine and isoleucine degradation
Organism: Sinorhizobium fredii NGR234
7 reactions and 6 genes.
The model file names no subsystems; reactions are grouped by the subsystem or pathway that their identifiers have in BiGG, VMH, KEGG or MetaCyc, so a group may be only a fragment of its pathway.

- H2O + 2-Methylprop-2-enoyl-CoA -> (S)-3-Hydroxyisobutyryl-CoA in the cytosol. 3-hydroxyacyl-CoA dehydratase (3-hydroxyisobutyryl-CoA) (mitochondria) (EC 4.2.1.17), no gene assigned.
- H2O + Trans-2-Methylbut-2-enoyl-CoA <-> (S)-3-Hydroxy-2-methylbutyryl-CoA in the cytosol. 2 Methylprop 2 enoyl CoA  2 Methylbut 2 enoyl CoA (EC 4.2.1.17), encoded by YP_002825150.1.
- Nicotinamide adenine dinucleotide + (S)-3-Hydroxy-2-methylbutyryl-CoA <-> H+ + Nicotinamide adenine dinucleotide - reduced + 2-Methyl-3-acetoacetyl-CoA in the cytosol. 3 hydroxyacyl CoA dehydrogenase  2 Methylacetoacetyl CoA (EC 1.1.1.35), no gene assigned.
- Coenzyme A + 2-Methyl-3-acetoacetyl-CoA -> Acetyl-CoA + Propanoyl-CoA in the cytosol. 2-Methylacetyl-CoA thiolase (EC 2.3.1.9), encoded by YP_002827756.1.
- 4-Methyl-2-oxopentanoate + Coenzyme A + Nicotinamide adenine dinucleotide -> CO2 + Nicotinamide adenine dinucleotide - reduced + Isovaleryl-CoA in the cytosol. 2-oxoisovalerate dehydrogenase (acylating; 4-methyl-2-oxopentaoate) (EC 1.2.1.25), encoded by YP_002827485.1 and YP_002827486.1 and YP_002827487.1 and YP_002827488.1.
- 3-Methyl-2-oxobutanoate + Coenzyme A + Nicotinamide adenine dinucleotide -> CO2 + Nicotinamide adenine dinucleotide - reduced + Isobutyryl-CoA in the cytosol. 2-oxoisovalerate dehydrogenase (acylating; 3-methyl-2-oxobutanoate) (EC 1.2.1.25), encoded by YP_002827485.1 and YP_002827486.1 and YP_002827487.1 and YP_002827488.1.
- (S)-3-Methyl-2-oxopentanoate + Coenzyme A + Nicotinamide adenine dinucleotide -> CO2 + Nicotinamide adenine dinucleotide - reduced + 2-Methylbutanoyl-CoA in the cytosol. 2-oxoisovalerate dehydrogenase (acylating; 3-methyl-2-oxopentanoate) (EC 1.2.1.25), encoded by YP_002827485.1 and YP_002827486.1 and YP_002827487.1 and YP_002827488.1.

Genes: YP_002825150.1, YP_002827756.1, YP_002827485.1, YP_002827486.1, YP_002827487.1, YP_002827488.1